Glyoxylate cycle in Trichophyton rubrum CBS 118892

Class: Carbohydrate metabolism. Proteins placed by automatic annotation (unreviewed entries).

Sub-pathway: (S)-malate from isocitrate
Step 2 of 2: malate synthase (EC 2.3.3.9). Genes: TERG_01281 (F2SBP8)
  glyoxylate + acetyl-CoA + H2O = (S)-malate + CoA + H(+) [RHEA:18181]
